IMP biosynthesis via salvage pathway in Rubripirellula obstinata

Class: Purine metabolism. Proteins placed by automatic annotation (unreviewed entries).

Sub-pathway: IMP from hypoxanthine
Step 1 of 1: hypoxanthine phosphoribosyltransferase (EC 2.4.2.8). Genes: hpt (LF1_18350, A0A5B1CH95)
  IMP + diphosphate = hypoxanthine + 5-phospho-alpha-D-ribose 1-diphosphate [RHEA:17973]
  GMP + diphosphate = guanine + 5-phospho-alpha-D-ribose 1-diphosphate [RHEA:25424]
